Fatty acid degradation - Synechococcus sp. CB0101
KEGG pathway sync00071
Organism: Synechococcus sp. CB0101 (Prokaryotes > Bacteria > Cyanobacteriota > Synechococcus)
Projected from a reference pathway through KEGG orthologs, so not all of it need apply to this organism.
Class: Metabolism > Lipid metabolism

## Reactions
Hexadecanoic acid <=> Palmitoyl-CoA. ATP + Hexadecanoic acid + CoA <=> AMP + Palmitoyl-CoA + Diphosphate (R01280, EC 6.2.1.3). Catalysed by long-chain-fatty-acid---CoA ligase: CB0101_06390.
Aldehyde <=> Fatty acid. Aldehyde + NAD+ + H2O <=> Fatty acid + NADH + H+ (R00631, EC 1.2.1.3). Catalysed by aldehyde dehydrogenase (NAD+): CB0101_11195.

## Modules complete in this genome
beta-Oxidation, acyl-CoA synthesis (M00086)
